Selenocysteinyl-tRNA(Sec) biosynthesis in Brevundimonas basaltis

Class: Aminoacyl-tRNA biosynthesis. Proteins placed by automatic annotation (unreviewed entries).

Sub-pathway: L-seryl-tRNA(Sec) from L-serine and tRNA(Sec)
Step 1 of 1: serine--tRNA ligase (EC 6.1.1.11). Genes: serS (HNQ67_000276, A0A7W8HVW6)
  tRNA(Sec) + L-serine + ATP = L-seryl-tRNA(Sec) + AMP + diphosphate + H(+) [RHEA:42580]
  tRNA(Ser) + L-serine + ATP = L-seryl-tRNA(Ser) + AMP + diphosphate + H(+) [RHEA:12292]
